MapMan bin: Protein modification > phosphorylation > TKL protein kinase superfamily > protein kinase (CrlRLK1)
Species: Eragrostis curvula
Database: MapMan bin assignment (PLAZA 5.0)
Identifier: 18.4.1.16
Parent bin: Protein modification > phosphorylation > TKL protein kinase superfamily

Genes assigned to this bin (15):
EJB05_04355, EJB05_04395, EJB05_06755, EJB05_06760, EJB05_12939, EJB05_14673, EJB05_16177, EJB05_16195, EJB05_31414, EJB05_34836, EJB05_34837, EJB05_34839, EJB05_34900, EJB05_34901, EJB05_34911
